Chorismate biosynthesis in Galliscardovia ingluviei

Class: Metabolic intermediate biosynthesis. Proteins placed by automatic annotation (unreviewed entries).

Sub-pathway: chorismate from D-erythrose 4-phosphate and phosphoenolpyruvate
Step 1 of 7: 3-deoxy-7-phosphoheptulonate synthase (EC 2.5.1.54). Genes: aroG (GCM10007377_08510, A0A8J3APA0), aroG2 (GCM10007377_08520, A0A8J3EWD4)
  D-erythrose 4-phosphate + phosphoenolpyruvate + H2O = 7-phospho-2-dehydro-3-deoxy-D-arabino-heptonate + phosphate [RHEA:14717]
Step 2 of 7: 3-dehydroquinate synthase (EC 4.2.3.4); shikimate kinase (EC 2.7.1.71). Genes: aroB (GCM10007377_06550, A0A8J3AMV2)
  7-phospho-2-dehydro-3-deoxy-D-arabino-heptonate = 3-dehydroquinate + phosphate [RHEA:21968]
  shikimate + ATP = 3-phosphoshikimate + ADP + H(+) [RHEA:13121]
Step 3 of 7: 3-dehydroquinate dehydratase (EC 4.2.1.10). Genes: aroQ (GCM10007377_06540, A0A8J3AIT2)
  3-dehydroquinate = 3-dehydroshikimate + H2O [RHEA:21096]
Step 4 of 7: shikimate dehydrogenase (NADP(+)) (EC 1.1.1.25). Genes: aroE (GCM10007377_05980, A0A8J3AM99)
  shikimate + NADP(+) = 3-dehydroshikimate + NADPH + H(+) [RHEA:17737]
Step 6 of 7: 3-phosphoshikimate 1-carboxyvinyltransferase (EC 2.5.1.19). Genes: aroA (GCM10007377_03470, A0A8J3AFG1)
  3-phosphoshikimate + phosphoenolpyruvate = 5-O-(1-carboxyvinyl)-3-phosphoshikimate + phosphate [RHEA:21256]
Step 7 of 7: chorismate synthase (EC 4.2.3.5). Genes: aroC (GCM10007377_06560, A0A8J3AFX0)
  5-O-(1-carboxyvinyl)-3-phosphoshikimate = chorismate + phosphate [RHEA:21020]
